Organism: Leucobacter insecticola. Proteins placed by automatic annotation (unreviewed entries).

Sub-pathway: IMP from hypoxanthine
Step 1 of 1: hypoxanthine phosphoribosyltransferase (EC 2.4.2.8). Genes: hpt (G7067_13655, A0A6G8FLJ7)
  GMP + diphosphate = guanine + 5-phospho-alpha-D-ribose 1-diphosphate [RHEA:25424]
  IMP + diphosphate = hypoxanthine + 5-phospho-alpha-D-ribose 1-diphosphate [RHEA:17973]

Pathway: IMP biosynthesis via salvage pathway (purine metabolism) in Leucobacter insecticola.
